Pathway: Methane metabolism - Clostridium thermosuccinogenes
KEGG pathway cthd00680
Organism: Clostridium thermosuccinogenes (Prokaryotes > Bacteria > Clostridia > Clostridium)
Genes are placed on KEGG's reference pathway by orthology. The organism may not use every step.
Class: Metabolism > Energy metabolism

Methane is metabolized principally by methanotrophs and methanogens in the global carbon cycle. Methanotrophs consume methane as the only source of carbon, while methanogens produce methane as a metabolic byproduct. Methylotrophs, which are microorganisms that can obtain energy for growth by oxidizing one-carbon compounds, such as methanol and methane, are situated between methanotrophs and methanogens. Methanogens can obtain energy for growth by converting a limited number of substrates to methane under anaerobic conditions. Three types of methanogenic pathways are known: CO2 to methane, methanol to methane, and acetate to methane. Methanogens use 2-mercaptoethanesulfonate (CoM; coenzyme M) as the terminal methyl carrier in methanogenesis and have four enzymes for CoM biosynthesis. Coenzyme B-Coenzyme M heterodisulfide reductase (Hdr), requiring for the final reaction steps of methanogenic pathway, is divided into two types: cytoplasmic HdrABC in most methanogens and membrane-bound HdrED in Methanosarcina species. In methanotrophs and methyltrophs methane is oxidized to form formaldehyde, which is at the diverging point for further oxidation to CO2 for energy source and assimilation for biosynthesis. There are three pathways that convert formaldehyde to C2 or C3 compounds: serine pathway, ribulose monophosphate pathway, and xylulose monophosphate pathway. The first two pathways are found in prokaryotes and the third is found in yeast. As a special case of methylotrophs, various amines can be used as carbon sources in trimethylamine metabolism.

Formaldehyde assimilation, ribulose monophosphate pathway (module M00345, partly present):
(1) D-Ribulose 5-phosphate + Formaldehyde => D-arabino-Hex-3-ulose 6-phosphate. Reaction R05338. No gene is listed for this step.
(2) D-arabino-Hex-3-ulose 6-phosphate => D-Fructose 6-phosphate. Reaction R05339. No gene is listed for this step.
(3) D-Fructose 6-phosphate => D-Fructose 1,6-bisphosphate. ATP + D-Fructose 6-phosphate <=> ADP + D-Fructose 1,6-bisphosphate (R00756, EC 2.7.1.11). Catalysed by 6-phosphofructokinase 1: pfkA (CDO33_05705); ATP-dependent phosphofructokinase / diphosphate-dependent phosphofructokinase: CDO33_15915, CDO33_15150.
(4) D-Fructose 1,6-bisphosphate <=> D-Glyceraldehyde 3-phosphate. D-Fructose 1,6-bisphosphate <=> Glycerone phosphate + D-Glyceraldehyde 3-phosphate (R01068, EC 4.1.2.13). Catalysed by fructose-bisphosphate aldolase, class II: fba (CDO33_15910).

Further reactions:
  Glycine => L-Serine. 5,10-Methylenetetrahydrofolate + Glycine + H2O <=> Tetrahydrofolate + L-Serine (R00945, EC 2.1.2.1). Catalysed by glycine hydroxymethyltransferase: CDO33_08905.
  2-Phospho-D-glycerate <=> Phosphoenolpyruvate. 2-Phospho-D-glycerate <=> Phosphoenolpyruvate + H2O (R00658, EC 4.2.1.11). Catalysed by enolase 1/2/3: CDO33_15070.
  Coenzyme M 7-mercaptoheptanoylthreonine-phosphate heterodisulfide => Coenzyme B + Coenzyme M. Coenzyme B + Coenzyme M + 2 Oxidized ferredoxin <=> Coenzyme M 7-mercaptoheptanoylthreonine-phosphate heterodisulfide + 2 Reduced ferredoxin + 2 H+ (R11931, EC 1.8.7.3). Catalysed by heterodisulfide reductase subunit A2: CDO33_09920; heterodisulfide reductase subunit B2: CDO33_09910; heterodisulfide reductase subunit C2: CDO33_09915.
  Coenzyme M 7-mercaptoheptanoylthreonine-phosphate heterodisulfide => Coenzyme B + Coenzyme M. Coenzyme B + Coenzyme M + 2 Coenzyme F420 + 2 Reduced ferredoxin + 2 H+ <=> Coenzyme M 7-mercaptoheptanoylthreonine-phosphate heterodisulfide + 2 Reduced coenzyme F420 + 2 Oxidized ferredoxin (R11928, EC 1.8.98.4). Catalysed by heterodisulfide reductase subunit A2: CDO33_09920; heterodisulfide reductase subunit B2: CDO33_09910; heterodisulfide reductase subunit C2: CDO33_09915.
  Coenzyme M 7-mercaptoheptanoylthreonine-phosphate heterodisulfide => Coenzyme B + Coenzyme M. Coenzyme B + Coenzyme M + 2 Reduced ferredoxin + 2 H+ <=> Coenzyme M 7-mercaptoheptanoylthreonine-phosphate heterodisulfide + 2 Oxidized ferredoxin + 2 Hydrogen (R11943, EC 1.8.98.5). Catalysed by heterodisulfide reductase subunit A2: CDO33_09920; heterodisulfide reductase subunit B2: CDO33_09910; heterodisulfide reductase subunit C2: CDO33_09915; F420-non-reducing hydrogenase iron-sulfur subunit: CDO33_09925.
  Coenzyme M 7-mercaptoheptanoylthreonine-phosphate heterodisulfide => Coenzyme B + Coenzyme M. Coenzyme B + Coenzyme M + 2 Reduced ferredoxin + 2 CO2 + 2 H+ <=> Coenzyme M 7-mercaptoheptanoylthreonine-phosphate heterodisulfide + 2 Oxidized ferredoxin + 2 Formate (R11944, EC 1.8.98.6). Catalysed by formate dehydrogenase (coenzyme F420) beta subunit: CDO33_09930; heterodisulfide reductase subunit A2: CDO33_09920; heterodisulfide reductase subunit B2: CDO33_09910; heterodisulfide reductase subunit C2: CDO33_09915; F420-non-reducing hydrogenase iron-sulfur subunit: CDO33_09925.
  Acetate <=> Acetyl phosphate. ATP + Acetate <=> ADP + Acetyl phosphate (R00315, EC 2.7.2.1). Catalysed by acetate kinase: CDO33_05640.
  Acetyl phosphate <=> Acetyl-CoA. Acetyl-CoA + Orthophosphate <=> CoA + Acetyl phosphate (R00230, EC 2.3.1.8). Catalysed by phosphate acetyltransferase: CDO33_05635.
  Acetate <=> Acetyl-CoA. ATP + Acetate + CoA <=> AMP + Diphosphate + Acetyl-CoA (R00235, EC 6.2.1.1). Catalysed by acetyl-CoA synthetase: CDO33_04875.
  Methylamine => 2-(Methylthio)ethanesulfonate. Methylamine + Coenzyme M <=> Ammonia + 2-(Methylthio)ethanesulfonate (R09998, EC 2.1.1.248). Catalysed by methylamine---corrinoid protein Co-methyltransferase: CDO33_18585.
  3-Phospho-D-glycerate => 3-Phosphonooxypyruvate. 3-Phospho-D-glycerate + NAD+ <=> 3-Phosphonooxypyruvate + NADH + H+ (R01513, EC 1.1.1.95). Catalysed by D-3-phosphoglycerate dehydrogenase / 2-oxoglutarate reductase: CDO33_09440.
  CO2 <=> CO. CO + H2O + 2 Oxidized ferredoxin <=> CO2 + 2 Reduced ferredoxin + 2 H+ (R07157, EC 1.2.7.4). Catalysed by anaerobic carbon-monoxide dehydrogenase catalytic subunit: cooS (CDO33_08275).
  L-Serine => 5,10-Methylenetetrahydromethanopterin. L-Serine + 5,6,7,8-Tetrahydromethanopterin <=> 5,10-Methylenetetrahydromethanopterin + Glycine + H2O (R09099, EC 2.1.2.1). Catalysed by glycine hydroxymethyltransferase: CDO33_08905.
  2-Phospho-D-glycerate <=> 3-Phospho-D-glycerate (R01518, EC 5.4.2.11, 5.4.2.12). Catalysed by 2,3-bisphosphoglycerate-dependent phosphoglycerate mutase: CDO33_08755; 2,3-bisphosphoglycerate-independent phosphoglycerate mutase: CDO33_02285, CDO33_15075; 2,3-bisphosphoglycerate-independent phosphoglycerate mutase: CDO33_09280.
  Formate => CO2. Formate + Coenzyme F420 <=> CO2 + Reduced coenzyme F420 (R10797, EC 1.17.98.3). Catalysed by formate dehydrogenase (coenzyme F420) beta subunit: CDO33_09930.
  S-(Hydroxymethyl)glutathione => S-Formylglutathione. S-(Hydroxymethyl)glutathione + NAD+ <=> S-Formylglutathione + NADH + H+ (R06983, EC 1.1.1.284). Catalysed by S-(hydroxymethyl)glutathione dehydrogenase / alcohol dehydrogenase: CDO33_11240.
